Styrene degradation - Bordetella genomosp. 8
KEGG pathway bgv00643
Organism: Bordetella genomosp. 8 (Prokaryotes > Bacteria > Betaproteobacteria > Bordetella)
The steps and any description are KEGG's general ones. This genome's genes are matched to them by orthology.
Class: Metabolism > Xenobiotics biodegradation and metabolism

Reactions:
Homogentisate => 4-Maleylacetoacetate. Homogentisate + Oxygen <=> 4-Maleylacetoacetate (R02519, EC 1.13.11.5). Catalysed by homogentisate 1,2-dioxygenase: CAL12_02765.
4-Maleylacetoacetate <=> 4-Fumarylacetoacetate (R03181, EC 5.2.1.2). Catalysed by maleylacetoacetate isomerase: CAL12_18605, CAL12_25210.
4-Fumarylacetoacetate => Fumarate + Acetoacetate. Acetoacetate + Fumarate <=> 4-Fumarylacetoacetate + H2O (R01364, EC 3.7.1.2). Catalysed by fumarylacetoacetase: CAL12_02760, CAL12_14865.
Acrylic acid => Propenoyl-CoA. Acetyl-CoA + Acrylic acid <=> Acetate + Propenoyl-CoA (R05509, EC 2.8.3.12). Catalysed by glutaconate CoA-transferase, subunit A: CAL12_12790; glutaconate CoA-transferase, subunit B: CAL12_12785.
Lactoyl-CoA => (S)-Lactate. Lactoyl-CoA + Acetate <=> (S)-Lactate + Acetyl-CoA (R05508, EC 2.8.3.1). Catalysed by propionate CoA-transferase: CAL12_03230.
Acrylonitrile => Acrylamide. Acrylamide <=> Acrylonitrile + H2O (R05379, EC 4.2.1.84). Catalysed by nitrile hydratase subunit alpha: CAL12_21620; nitrile hydratase subunit beta: CAL12_21625.
Acrylamide => Acrylic acid. Acrylic acid + Ammonia <=> Acrylamide + H2O (R05551, EC 3.5.1.4). Catalysed by amidase: CAL12_06265, CAL12_13905, CAL12_21135, CAL12_23325, CAL12_24320.
Phenylacetaldehyde => Phenylacetic acid. Phenylacetaldehyde + NAD+ + H2O <=> Phenylacetic acid + NADH + H+ (R02536, EC 1.2.1.39). Catalysed by phenylacetaldehyde dehydrogenase: CAL12_19755.
Phenylacetonitrile => 2-Phenylacetamide. Phenylacetonitrile + H2O <=> 2-Phenylacetamide (R07854, EC 4.2.1.84). Catalysed by nitrile hydratase subunit alpha: CAL12_21620; nitrile hydratase subunit beta: CAL12_21625.
2-Phenylacetamide => Phenylacetic acid. 2-Phenylacetamide + H2O <=> Phenylacetic acid + Ammonia (R02540, EC 3.5.1.4). Catalysed by amidase: CAL12_06265, CAL12_13905, CAL12_21135, CAL12_23325, CAL12_24320.
Phenylacetonitrile => Phenylacetic acid. Phenylacetonitrile + 2 H2O <=> Phenylacetic acid + Ammonia (R07855, EC 3.5.5.1). Catalysed by nitrilase: CAL12_21045.

Compounds on the reference map, across all species:
Fumarate; Acetoacetate; (S)-Lactate; Acrylic acid; Homogentisate; 2-Hydroxy-2,4-pentadienoate; Phenylacetaldehyde; Lactoyl-CoA; Propenoyl-CoA; 4-Maleylacetoacetate; 4-Fumarylacetoacetate; Acrylamide; Acrylonitrile; 2-Phenylacetamide; 3-Hydroxyphenylacetate; 2-Hydroxyphenylacetate; Styrene; Styrene-cis-2,3-dihydrodiol; 3-Vinylcatechol; Phenylacetic acid; 2-Hydroxy-6-oxoocta-2,4,7-trienoate; Phenylacetonitrile; (Z)-Phenylacetaldehyde oxime; (S)-2-Phenyloxirane

Related pathways:
Citrate cycle (TCA cycle); Phenylalanine metabolism; Benzoate degradation; Pyruvate metabolism; Propanoate metabolism; Ethylbenzene degradation
